L-valine biosynthesis in Nocardioides anomalus

Class: Amino-acid biosynthesis. Proteins placed by automatic annotation (unreviewed entries).

Sub-pathway: L-valine from pyruvate
Step 1 of 4: acetolactate synthase (EC 2.2.1.6). Genes: G5V58_05305 (A0A6G6WA99), ilvN (G5V58_05310, A0A6G6WAM3)
  2 pyruvate + H(+) = (2S)-2-acetolactate + CO2 [RHEA:25249]
Step 2 of 4: ketol-acid reductoisomerase (NADP(+)) (EC 1.1.1.86); ketol-acid reductoisomerase [NAD(P)(+)] (EC 1.1.1.383). Genes: ilvC (G5V58_05315, A0A6G6WKN5)
  (2R)-2,3-dihydroxy-3-methylbutanoate + NADP(+) = (2S)-2-acetolactate + NADPH + H(+) [RHEA:22068]
  (2R,3R)-2,3-dihydroxy-3-methylpentanoate + NADP(+) = (S)-2-ethyl-2-hydroxy-3-oxobutanoate + NADPH + H(+) [RHEA:13493]
Step 3 of 4: dihydroxy-acid dehydratase (EC 4.2.1.9). Genes: ilvD (G5V58_05235, A0A6G6WAQ8)
  (2R)-2,3-dihydroxy-3-methylbutanoate = 3-methyl-2-oxobutanoate + H2O [RHEA:24809]
  (2R,3R)-2,3-dihydroxy-3-methylpentanoate = (S)-3-methyl-2-oxopentanoate + H2O [RHEA:27694]
Step 4 of 4: branched-chain-amino-acid transaminase (EC 2.6.1.42). Genes: G5V58_05405 (A0A6G6WAZ5)
  L-isoleucine + 2-oxoglutarate = (S)-3-methyl-2-oxopentanoate + L-glutamate [RHEA:24801]
  L-leucine + 2-oxoglutarate = 4-methyl-2-oxopentanoate + L-glutamate [RHEA:18321]
  L-valine + 2-oxoglutarate = 3-methyl-2-oxobutanoate + L-glutamate [RHEA:24813]
